Type II secretion/Type IV pili in Thermocrinis albus DSM 14484

Genome GCF_000025605.1 (Aquificota); 12 of 27 orthologous groups present.

- GspC, Type II secretion system/type IV pili GspC/PulC/PilP protein, contains PDZ domain (COG3031): THAL_RS06405 (WP_012992296.1, 232 aa)
- GspD, Type II/type III secretion systems/type IV pilus secretin GspD/PulD/PilQ/YscC/InvG/EscC/HrcC,GspD/ SctC family (COG1450): THAL_RS00215 (WP_012991089.1, 575 aa), THAL_RS06400 (WP_012992295.1, 637 aa)
- GspE, Type II secretion system/type IV pilus assembly ATPase GspE/PulE/PilB (COG2804): THAL_RS00545 (WP_012991155.1, 565 aa), THAL_RS06390 (WP_012992293.1, 469 aa), THAL_RS07575 (WP_012992525.1, 132 aa)
- GspF, Type II secretion system/type IV pilus membrane platform protein GspF/PulF/PilC (COG1459): THAL_RS05300 (WP_012992078.1, 407 aa), THAL_RS06410 (WP_012992297.1, 384 aa)
- GspL, Type II secretion system/type IV pilus alignment protein GspL/PulL/PilM (COG4972): THAL_RS00235 (WP_012991093.1, 294 aa)
- GspO, Type II secretion system/type IV prepilin peptidase GspO/PulO/PilD (COG1989): THAL_RS06535 (WP_012992321.1, 248 aa)
- GspO, Type II secretion system/type IV prepilin peptidase GspO/PulO/PilD (COG2165): THAL_RS00180 (WP_012991082.1, 163 aa), THAL_RS00185 (WP_012991083.1, 277 aa), THAL_RS00190 (WP_012991084.1, 298 aa), THAL_RS00205 (WP_012991087.1, 162 aa), THAL_RS02630 (WP_012991569.1, 133 aa), THAL_RS08235 (WP_012991086.1, 140 aa)
- PilO, Type II secretion system/type IV pilus alignment protein PilO (COG3167): THAL_RS00225 (WP_012991091.1, 234 aa)
- PilF, Type IV pilus assembly pilotin PilF, contains TPR repeats (COG3063): THAL_RS00270 (WP_012991100.1, 159 aa), THAL_RS01495 (WP_012991344.1, 353 aa), THAL_RS04130 (WP_041434086.1, 137 aa), THAL_RS07285 (WP_012992468.1, 638 aa)
- PilT, Type IV pilus retraction ATPase PilT/PilU (COG2805): THAL_RS01720 (WP_012991388.1, 279 aa), THAL_RS05295 (WP_012992077.1, 357 aa), THAL_RS05685 (WP_012992156.1, 363 aa)
- PilV, Type IV pilus minor pilin/pseudopilin PilV (COG4967): THAL_RS02635 (WP_012991570.1, 92 aa)
- PilY1, Type IV pilus tip-associated adhesin PilY1 (COG3419): THAL_RS00175 (WP_012991081.1, 1296 aa)
Not found in this genome: EpsS (COG6003), FimT (COG4970), GspM (COG3166), GspN (COG6001), GspS (COG6002), ComE (COG4796), PulJ (COG4795), FimV (COG3170), PilA (COG4969), PilE (COG4968), PilJ (COG6004), PilW (COG4966), PilX (COG4726), PilX2 (COG6006), PilY2 (COG6005)
